Tricin biosynthesis

Organism: Pistacia vera
Source: Plant Reactome R-PVE-9609573; GO: flavonoid biosynthetic process (GO:0009813)

Inferred computationally, by protein orthology, from the curated rice pathway; names of forms and residue numbers follow that pathway's proteins.

Parent pathway: Secondary metabolism

Steps (the source gives no order; links and order are inferred where one step's product is used by another):

Reaction 1: Desaturation of Naringenin
Inputs: naringenin + 2OG + O2
Outputs: apigenin + SUCCA + H2O + CO2
Takes place in: cytosol
Catalyst: Homologues of CYP93G1, flavone synthase activity (EC 1.14.20.5)
Where:
  naringenin = (S)-naringenin
  2OG = 2-oxoglutarate(2-)
  SUCCA = succinate(2-)
  Homologues of CYP93G1 = any of EVM0010798, LOC116113484, LOC116145436, LOC116113521
Next: step 2

Reaction 2: Conversion of apigenein to luteolin
Inputs: NADPH + apigenin + O2
Outputs: H2O + luteolin + NADP+
Takes place in: cytosol

Reaction 3: Conversion of chrysoeriol to selgin
Inputs: Chrysoeriol + O2 + NADPH
Outputs: H2O + Selgin + NADP+
Takes place in: cytosol
Catalyst: Homologues of CYP75B4 [endoplasmic reticulum membrane], flavonoid 3'-monooxygenase activity (EC 1.14.14.82)
Where:
  Chrysoeriol = 4',5,7-trihydroxy-3'-methoxyflavone
  Selgin = 3'-O-methyltricetin
  Homologues of CYP75B4 = any of LOC116134244, LOC116116966

Members (6): EVM0010798, LOC116113484, LOC116113521, LOC116116966, LOC116134244, LOC116145436